Organism: Carpinus fangiana
Source: MapMan bin assignment (PLAZA 5.0)

HRD1 E3 ligase complex (10):
Cfa001497, Cfa002261, Cfa012684, Cfa013448, Cfa015874, Cfa019652, Cfa023117, Cfa023725, Cfa024351, Cfa026088

Substrate extraction (4):
Cfa013566, Cfa023392, Cfa007277, Cfa000243

Substrate processing (6):
Cfa023312, Cfa009447, Cfa006446, Cfa007620, Cfa004975, Cfa027061

Delivery to (7):
Cfa004170, Cfa005350, Cfa007067, Cfa007930, Cfa016939, Cfa018605, Cfa022177

MapMan bin: Protein homeostasis > ubiquitin-proteasome system > membrane-associated protein degradation > ER-associated protein degradation (ERAD)
Identifier: 19.2.4.2
Parent bin: Protein homeostasis > ubiquitin-proteasome system > membrane-associated protein degradation
Child terms with annotated genes: Protein homeostasis > ubiquitin-proteasome system > membrane-associated protein degradation > ER-associated protein degradation (ERAD) > HRD1 E3 ubiquitin ligase complex (10); Protein homeostasis > ubiquitin-proteasome system > membrane-associated protein degradation > ER-associated protein degradation (ERAD) > substrate extraction (4); Protein homeostasis > ubiquitin-proteasome system > membrane-associated protein degradation > ER-associated protein degradation (ERAD) > substrate processing (6); Protein homeostasis > ubiquitin-proteasome system > membrane-associated protein degradation > ER-associated protein degradation (ERAD) > delivery to proteasome (7)
